Carbohydrate-active enzymes of one genome, by CAZy family (locus or protein name [GenBank protein]).
Glycoside Hydrolases (GH) in 17 proteins; GlycosylTransferases (GT) in 52 proteins; Polysaccharide Lyases (PL) in 3 proteins; Carbohydrate Esterases (CE) in 4 proteins; Carbohydrate-Binding Modules (CBM) in 7 proteins

GH3 (1): HUE36_05970 [QOG76012.1]
GH5 (1): HUE36_08845 [QOG76516.1]
GH13 (1): HUE36_11405 [QOG76975.1]
GH19 (1): HUE36_14260 [QOG77485.1]
GH23 (1): HUE36_00230 [QOG74972.1]
GH23+CBM50+CBM50+CBM50+CBM50 (1): HUE36_09285 [QOG76596.1]
GH25 (1): HUE36_13470 [QOG77356.1]
GH73 (2): HUE36_03720 [QOG75596.1]; HUE36_01710 [QOG75247.1]
GH73+CBM50 (1): HUE36_14125 [QOG77459.1]
GH104 (2): HUE36_11350 [QOG76964.1]; HUE36_11360 [QOG76966.1]
GH163 (1): HUE36_11705 [QOG77030.1]
GH166 (1): HUE36_12400 [QOG77157.1]
GH171 (1): HUE36_06740 [QOG77597.1]
GH191 (1): HUE36_04685 [QOG75770.1]
GHnc (1): HUE36_08990 [QOG76545.1]
GT2 (24): HUE36_08860 [QOG76519.1]; HUE36_05905 [QOG76000.1]; HUE36_01085 [QOG75129.1]; HUE36_03245 [QOG75503.1]; HUE36_04830 [QOG75798.1]; HUE36_07650 [QOG76296.1]; HUE36_04815 [QOG75795.1]; HUE36_04715 [QOG75776.1]; HUE36_01430 [QOG75194.1]; HUE36_04810 [QOG75794.1]; HUE36_01420 [QOG75192.1]; HUE36_00190 [QOG74964.1]; HUE36_03240 [QOG75502.1]; HUE36_08650 [QOG76483.1]; HUE36_11695 [QOG77028.1]; HUE36_13930 [QOG77421.1]; HUE36_13340 [QOG77331.1]; HUE36_10620 [QOG76836.1]; HUE36_13415 [QOG77346.1]; HUE36_13375 [QOG77338.1]; HUE36_12225 [QOG77124.1]; HUE36_13255 [QOG77315.1]; HUE36_13420 [QOG77347.1]; HUE36_13245 [QOG77313.1]
GT4 (9): HUE36_05965 (BshA) [QOG76011.1]; HUE36_01435 [QOG75195.1]; HUE36_13410 [QOG77345.1]; HUE36_13260 [QOG77316.1]; HUE36_13425 [QOG77348.1]; HUE36_13445 [QOG77352.1]; HUE36_13435 [QOG77350.1]; HUE36_12390 (PelF) [QOG77640.1]; HUE36_13365 [QOG77336.1]
GT5 (1): HUE36_07695 (fragment) [QOG76305.1]
GT9 (1): HUE36_08610 [QOG76478.1]
GT19 (1): HUE36_11480 (LpxB) [QOG76988.1]
GT28 (1): HUE36_11875 (MurG) [QOG77060.1]
GT30 (1): HUE36_06975 [QOG76171.1]
GT51 (4): HUE36_08890 [QOG76525.1]; HUE36_07730 [QOG76312.1]; HUE36_09435 (MtgA) [QOG76623.1]; HUE36_12575 (PbpC) [QOG77182.1]
GT119 (2): HUE36_11540 [QOG76999.1]; HUE36_11870 [QOG77059.1]
GTnc (8): HUE36_01980 [QOG75293.1]; HUE36_05590 [QOG75941.1]; HUE36_04825 [QOG75797.1]; HUE36_08465 [QOG76450.1]; HUE36_08840 [QOG76515.1]; HUE36_00865 [QOG75085.1]; HUE36_13355 [QOG77334.1]; HUE36_13370 [QOG77337.1]
PL8 (1): HUE36_08675 [QOG76488.1]
PL9 (1): HUE36_12430 [QOG77162.1]
PLnc (1): HUE36_00495 (fragment) [QOG75018.1]
CE4 (2): HUE36_07025 [QOG76178.1]; HUE36_12195 [QOG77119.1]
CE11 (1): HUE36_01785 [QOG75259.1]
CE14 (1): HUE36_03130 (Bshb1) [QOG75486.1]
CBM32 (2): HUE36_08600 [QOG76476.1]; HUE36_12705 [QOG77208.1]
CBM50+CBM50+CBM50 (1): HUE36_14530 [QOG77533.1]
CBM50+CBM50+CBM50+CBM50 (2): HUE36_04875 [QOG75807.1]; HUE36_04870 [QOG75806.1]

This is Flavobacterium columnare F9R72.